Pathway: Pentose phosphate pathway - Metapseudomonas furukawaii
KEGG pathway pfuw00030
Organism: Metapseudomonas furukawaii (Prokaryotes > Bacteria > other Gammaproteobacteria > Metapseudomonas)
Genes are placed on KEGG's reference pathway by orthology. The organism may not use every step.
Class: Metabolism > Carbohydrate metabolism

[Pentose phosphate pathway, non-oxidative phase, fructose-6P => ribose-5P (module M00007, complete in this genome)]
1) D-Fructose 6-phosphate + D-Glyceraldehyde 3-phosphate <=> D-Erythrose 4-phosphate + D-Xylulose 5-phosphate (R01067, EC 2.2.1.1). Catalysed by transketolase: KF707C_23210, KF707C_23220, KF707C_3340.
2) D-Erythrose 4-phosphate + D-Fructose 6-phosphate <=> Sedoheptulose 7-phosphate + D-Glyceraldehyde 3-phosphate. Sedoheptulose 7-phosphate + D-Glyceraldehyde 3-phosphate <=> D-Erythrose 4-phosphate + D-Fructose 6-phosphate (R08575, EC 2.2.1.2). Catalysed by transaldolase: KF707C_21420.
3) Sedoheptulose 7-phosphate + D-Glyceraldehyde 3-phosphate <=> D-Ribose 5-phosphate + D-Xylulose 5-phosphate (R01641, EC 2.2.1.1). Catalysed by transketolase: KF707C_23210, KF707C_23220, KF707C_3340.
4) D-Xylulose 5-phosphate <=> D-Ribulose 5-phosphate. D-Ribulose 5-phosphate <=> D-Xylulose 5-phosphate (R01529, EC 5.1.3.1). Catalysed by ribulose-phosphate 3-epimerase: KF707C_5180.
5) D-Ribulose 5-phosphate <=> D-Ribose 5-phosphate. D-Ribose 5-phosphate <=> D-Ribulose 5-phosphate (R01056, EC 5.3.1.6). Catalysed by ribose 5-phosphate isomerase A: KF707C_2910.

[Entner-Doudoroff pathway, glucose-6P => glyceraldehyde-3P + pyruvate (module M00008, complete in this genome)]
1) beta-D-Glucose 6-phosphate => D-Glucono-1,5-lactone 6-phosphate. beta-D-Glucose 6-phosphate + NADP+ <=> D-Glucono-1,5-lactone 6-phosphate + NADPH + H+ (R02736, EC 1.1.1.363, 1.1.1.49). Catalysed by glucose-6-phosphate 1-dehydrogenase: KF707C_41740, KF707C_56490.
2) D-Glucono-1,5-lactone 6-phosphate => 6-Phospho-D-gluconate. D-Glucono-1,5-lactone 6-phosphate + H2O <=> 6-Phospho-D-gluconate (R02035, EC 3.1.1.31). Catalysed by 6-phosphogluconolactonase: KF707C_41730.
3) 6-Phospho-D-gluconate => 2-Dehydro-3-deoxy-6-phospho-D-gluconate. 6-Phospho-D-gluconate <=> 2-Dehydro-3-deoxy-6-phospho-D-gluconate + H2O (R02036, EC 4.2.1.12). Catalysed by phosphogluconate dehydratase: KF707C_41870.
4) 2-Dehydro-3-deoxy-6-phospho-D-gluconate <=> D-Glyceraldehyde 3-phosphate + Pyruvate (R05605, EC 4.1.2.14). Catalysed by 2-dehydro-3-deoxyphosphogluconate aldolase / (4S)-4-hydroxy-2-oxoglutarate aldolase: KF707C_35690, KF707C_41720.

[Pentose phosphate pathway (Pentose phosphate cycle) (module M00004, partly present)]
1) beta-D-Glucose 6-phosphate => D-Glucono-1,5-lactone 6-phosphate. Reaction R02736 (KF707C_41740, KF707C_56490), as in step 1 of module M00008. Alternatively: beta-D-Glucose 6-phosphate + NAD+ <=> D-Glucono-1,5-lactone 6-phosphate + NADH + H+ (R10907, EC 1.1.1.363). Catalysed by glucose-6-phosphate 1-dehydrogenase: KF707C_41740, KF707C_56490.
2) D-Glucono-1,5-lactone 6-phosphate => 6-Phospho-D-gluconate. Reaction R02035 (KF707C_41730), as in step 2 of module M00008.
3) 6-Phospho-D-gluconate => D-Ribulose 5-phosphate. Reaction R01528 or R10221. No gene is listed for this step.
4) D-Ribulose 5-phosphate <=> D-Xylulose 5-phosphate. Reaction R01529 (KF707C_5180), as in step 4 of module M00007.
5) From the product of step 3: D-Ribulose 5-phosphate <=> D-Ribose 5-phosphate. Reaction R01056 (KF707C_2910), as in step 5 of module M00007.
6) D-Ribose 5-phosphate + D-Xylulose 5-phosphate <=> Sedoheptulose 7-phosphate + D-Glyceraldehyde 3-phosphate. Reaction R01641 (KF707C_23210, KF707C_23220, KF707C_3340), as in step 3 of module M00007.
7) Sedoheptulose 7-phosphate + D-Glyceraldehyde 3-phosphate <=> D-Erythrose 4-phosphate + D-Fructose 6-phosphate. Reaction R08575 (KF707C_21420), as in step 2 of module M00007.
8) D-Erythrose 4-phosphate + D-Xylulose 5-phosphate <=> D-Fructose 6-phosphate + D-Glyceraldehyde 3-phosphate. Reaction R01067 (KF707C_23210, KF707C_23220, KF707C_3340), as in step 1 of module M00007.
9) D-Fructose 6-phosphate <=> alpha-D-Glucose 6-phosphate. alpha-D-Glucose 6-phosphate <=> D-Fructose 6-phosphate (R13199, EC 5.3.1.9). Catalysed by glucose-6-phosphate isomerase: KF707C_48930.
10) alpha-D-Glucose 6-phosphate <=> beta-D-Glucose 6-phosphate (R02739, EC 5.3.1.9). Catalysed by glucose-6-phosphate isomerase: KF707C_48930.

[Formaldehyde assimilation, ribulose monophosphate pathway (module M00345, partly present)]
1) D-Ribulose 5-phosphate + Formaldehyde <=> D-arabino-Hex-3-ulose 6-phosphate. Reaction R05338. No gene is listed for this step.
2) D-arabino-Hex-3-ulose 6-phosphate <=> D-Fructose 6-phosphate. Reaction R05339. No gene is listed for this step.
3) D-Fructose 6-phosphate => D-Fructose 1,6-bisphosphate. ATP + D-Fructose 6-phosphate <=> ADP + D-Fructose 1,6-bisphosphate (R00756, EC 2.7.1.11). Catalysed by 6-phosphofructokinase 2: KF707C_22760.
4) D-Fructose 1,6-bisphosphate <=> D-Glyceraldehyde 3-phosphate. D-Fructose 1,6-bisphosphate <=> Glycerone phosphate + D-Glyceraldehyde 3-phosphate (R01068, EC 4.1.2.13). Catalysed by fructose-bisphosphate aldolase, class II: KF707C_3380.

[Further reactions]
  2-Dehydro-3-deoxy-D-gluconate => 2-Dehydro-3-deoxy-6-phospho-D-gluconate. ATP + 2-Dehydro-3-deoxy-D-gluconate <=> ADP + 2-Dehydro-3-deoxy-6-phospho-D-gluconate (R01541, EC 2.7.1.45). Catalysed by 2-dehydro-3-deoxygluconokinase: KF707C_33250.
  D-Glyceraldehyde 3-phosphate => 3-Phospho-D-glycerate. D-Glyceraldehyde 3-phosphate + NADP+ + H2O <=> 3-Phospho-D-glycerate + NADPH + H+ (R01058, EC 1.2.1.9). Catalysed by glyceraldehyde-3-phosphate dehydrogenase (NADP+): KF707C_41710.
  D-Fructose 1,6-bisphosphate => D-Fructose 6-phosphate. D-Fructose 1,6-bisphosphate + H2O <=> D-Fructose 6-phosphate + Orthophosphate (R00762, EC 3.1.3.11). Catalysed by fructose-1,6-bisphosphatase I: KF707C_53480.
  alpha-D-Glucose 6-phosphate <=> beta-D-Fructose 6-phosphate (R02740, EC 5.3.1.9). Catalysed by glucose-6-phosphate isomerase: KF707C_48930.
  D-Gluconic acid => 6-Phospho-D-gluconate. ATP + D-Gluconic acid <=> ADP + 6-Phospho-D-gluconate (R01737, EC 2.7.1.12). Catalysed by gluconokinase: KF707C_20740, KF707C_32090.
  D-Glycerate => 2-Phospho-D-glycerate. D-Glycerate + ATP <=> 2-Phospho-D-glycerate + ADP (R08572, EC 2.7.1.165). Catalysed by glycerate 2-kinase: KF707C_18430.
  alpha-D-Ribose 1-phosphate <=> D-Ribose 5-phosphate (R01057, EC 5.4.2.2). Catalysed by phosphomannomutase / phosphoglucomutase: KF707C_55690.
  2-Amino-2-deoxy-D-gluconate => 2-Dehydro-3-deoxy-D-gluconate. 2-Amino-2-deoxy-D-gluconate <=> 2-Dehydro-3-deoxy-D-gluconate + Ammonia (R01544, EC 4.3.1.9). Catalysed by glucosaminate ammonia-lyase: KF707C_47340.
  D-Ribose 1,5-bisphosphate => 5-Phospho-alpha-D-ribose 1-diphosphate. D-Ribose 1,5-bisphosphate + ATP <=> 5-Phospho-alpha-D-ribose 1-diphosphate + ADP (R06836, EC 2.7.4.23). Catalysed by ribose 1,5-bisphosphokinase: KF707C_13880.

[Modules complete in this genome]
  Pentose phosphate pathway, non-oxidative phase, fructose-6P => ribose-5P (M00007)
  Entner-Doudoroff pathway, glucose-6P => glyceraldehyde-3P + pyruvate (M00008)
